A6ICT2
Organism: Rattus norvegicus (translated from human by orthology)
Evidence: text mining, prediction, high-throughput screens or automatic expansion of pathway diagrams; not curated as such by hand
Identifier: A6ICT2

Text-mined or predicted regulation:
1. A0A0G2JSI8 regulates transcription of A6ICT2 [DoRothEA-reviews, HTRIdb, ReMap, DoRothEA confidence D; PMID 17721441, 20610535]
2. Transcription factors without a cited paper, each regulates transcription of A6ICT2: A0A0G2JXN7, A6HID6, A6IUK8, A6JXS1, Fos, Nr3c1, Pgr, Smad4, Sox9, Znf750 [ReMap, DoRothEA confidence D]; A0A8I5ZMQ8, Foxp1, Hnf4a, Spi1 [PAZAR, DoRothEA confidence D]; E2f4 [HOCOMOCO, JASPAR, PAZAR, DoRothEA confidence C]; Esr1, Foxa1, Gata2, Gata3, Tfap2c [PAZAR, ReMap, DoRothEA confidence D]; Mitf [ARACNe-GTEx, PAZAR, ReMap, DoRothEA confidence D]